# Ribosome - Antarcticibacterium flavum
KEGG pathway afla03010
Organism: Antarcticibacterium flavum (Prokaryotes > Bacteria > Bacteroidota > Antarcticibacterium)
Projected from a reference pathway through KEGG orthologs, so not all of it need apply to this organism.
Class: Genetic Information Processing > Translation

[Genes]
  FHG64_02465: 16S ribosomal RNA [K01977]
  FHG64_07445: 16S ribosomal RNA [K01977]
  FHG64_14280: 16S ribosomal RNA [K01977]
  FHG64_02450: 23S ribosomal RNA [K01980]
  FHG64_07430: 23S ribosomal RNA [K01980]
  FHG64_14295: 23S ribosomal RNA [K01980]
  rrf (FHG64_02445): 5S ribosomal RNA [K01985]
  rrf (FHG64_07425): 5S ribosomal RNA [K01985]
  rrf (FHG64_14300): 5S ribosomal RNA [K01985]
  FHG64_02135: 30S ribosomal protein S1 [K02945]
  rpsB (FHG64_11800): 30S ribosomal protein S2 [K02967]
  rpsC (FHG64_07075): 30S ribosomal protein S3 [K02982]
  rpsD (FHG64_06980): 30S ribosomal protein S4 [K02986]
  FHG64_07020: 30S ribosomal protein S5 [K02988]
  FHG64_02330: 30S ribosomal protein S6 [K02990]
  rpsG (FHG64_07120): 30S ribosomal protein S7 [K02992]
  rpsH (FHG64_07035): 30S ribosomal protein S8 [K02994]
  rpsI (FHG64_11805): 30S ribosomal protein S9 [K02996]
  rpsJ (FHG64_07110): 30S ribosomal protein S10 [K02946]
  rpsK (FHG64_06985): 30S ribosomal protein S11 [K02948]
  FHG64_07125: 30S ribosomal protein S12 [K02950]
  rpsM (FHG64_06990): 30S ribosomal protein S13 [K02952]
  rpsN (FHG64_07040): 30S ribosomal protein S14 [K02954]
  rpsO (FHG64_13425): 30S ribosomal protein S15 [K02956]
  FHG64_11405: 30S ribosomal protein S16 [K02959]
  rpsQ (FHG64_07060): 30S ribosomal protein S17 [K02961]
  rpsR (FHG64_02325): 30S ribosomal protein S18 [K02963]
  rpsS (FHG64_07085): 30S ribosomal protein S19 [K02965]
  FHG64_06720: 30S ribosomal protein S20 [K02968]
  FHG64_15355: 30S ribosomal protein S21 [K02970]
  FHG64_13960: 30S ribosomal protein THX [K19033]
  FHG64_15415: 50S ribosomal protein L1 [K02863]
  rplB (FHG64_07090): 50S ribosomal protein L2 [K02886]
  FHG64_07105: 50S ribosomal protein L3 [K02906]
  rplD (FHG64_07100): 50S ribosomal protein L4 [K02926]
  rplE (FHG64_07045): 50S ribosomal protein L5 [K02931]
  FHG64_07030: 50S ribosomal protein L6 [K02933]
  FHG64_02320: 50S ribosomal protein L9 [K02939]
  FHG64_15420: 50S ribosomal protein L10 [K02864]
  rplK (FHG64_15410): 50S ribosomal protein L11 [K02867]
  FHG64_15425: 50S ribosomal protein L7/L12 [K02935]
  rplM (FHG64_11810): 50S ribosomal protein L13 [K02871]
  rplN (FHG64_07055): 50S ribosomal protein L14 [K02874]
  FHG64_07010: 50S ribosomal protein L15 [K02876]
  rplP (FHG64_07070): 50S ribosomal protein L16 [K02878]
  FHG64_06970: 50S ribosomal protein L17 [K02879]
  FHG64_07025: 50S ribosomal protein L18 [K02881]
  FHG64_14325: 50S ribosomal protein L19 [K02884]
  rplT (FHG64_14260): 50S ribosomal protein L20 [K02887]
  rplU (FHG64_10680): 50S ribosomal protein L21 [K02888]
  FHG64_07080: 50S ribosomal protein L22 [K02890]
  FHG64_07095: 50S ribosomal protein L23 [K02892]
  FHG64_07050: 50S ribosomal protein L24 [K02895]
  FHG64_08150: 50S ribosomal protein L25/general stress protein Ctc [K02897]
  FHG64_10685: 50S ribosomal protein L27 [K02899]
  FHG64_15635: 50S ribosomal protein L28 [K02902]
  FHG64_07065: 50S ribosomal protein L29 [K02904]
  rpmD (FHG64_07015): 50S ribosomal protein L30 [K02907]
  FHG64_18580: type B 50S ribosomal protein L31 [K02909]
  rpmF (FHG64_09840): 50S ribosomal protein L32 [K02911]
  rpmG (FHG64_15640): 50S ribosomal protein L33 [K02913]
  FHG64_18630: 50S ribosomal protein L34 [K02914]
  rpmI (FHG64_14265): 50S ribosomal protein L35 [K02916]
  FHG64_06995: 50S ribosomal protein L36 [K02919]
